Lipid IV(A) biosynthesis in Neisseria brasiliensis

Class: Glycolipid biosynthesis. Proteins placed by automatic annotation (unreviewed entries).

Sub-pathway: lipid IV(A) from (3R)-3-hydroxytetradecanoyl-[acyl-carrier-protein] and UDP-N-acetyl-alpha-D-glucosamine
Step 1 of 6: acyl-[acyl-carrier-protein]--UDP-N-acetylglucosamine O-acyltransferase (EC 2.3.1.129). Genes: lpxA (GJU80_05515, A0A5Q3RXQ6)
  a (3R)-hydroxyacyl-[ACP] + UDP-N-acetyl-alpha-D-glucosamine = a UDP-3-O-[(3R)-3-hydroxyacyl]-N-acetyl-alpha-D-glucosamine + holo-[ACP] [RHEA:67812]
Step 2 of 6: UDP-3-O-acyl-N-acetylglucosamine deacetylase (EC 3.5.1.108). Genes: lpxC (GJU80_06100, A0A7X2GZV1)
  a UDP-3-O-[(3R)-3-hydroxyacyl]-N-acetyl-alpha-D-glucosamine + H2O = a UDP-3-O-[(3R)-3-hydroxyacyl]-alpha-D-glucosamine + acetate [RHEA:67816]
Step 4 of 6: UDP-2,3-diacylglucosamine diphosphatase (EC 3.6.1.54). Genes: lpxH (GJU80_03255, A0A5Q3S630)
  UDP-2-N,3-O-bis[(3R)-3-hydroxytetradecanoyl]-alpha-D-glucosamine + H2O = 2-N,3-O-bis[(3R)-3-hydroxytetradecanoyl]-alpha-D-glucosaminyl 1-phosphate + UMP + 2 H(+) [RHEA:25213]
Step 6 of 6: tetraacyldisaccharide 4'-kinase (EC 2.7.1.130). Genes: lpxK (GJU80_10145, A0A7X2GZS0)
  a lipid A disaccharide + ATP = a lipid IVA + ADP + H(+) [RHEA:67840]
